FAD biosynthesis in Frankia casuarinae

Class: Cofactor biosynthesis. Proteins placed by automatic annotation (unreviewed entries).

Sub-pathway: FAD from FMN
Step 1 of 1: FAD synthase (EC 2.7.7.2); riboflavin kinase (EC 2.7.1.26). Genes: Francci3_3557 (Q2J733)
  FMN + ATP + H(+) = FAD + diphosphate [RHEA:17237]
  riboflavin + ATP = FMN + ADP + H(+) [RHEA:14357]
